A pathway in Bos taurus.

Steps of the pathway:
- Eukaryotic translation initiation factor 3 complex:EIF3B:EIF3H:EIF3I:EIF3G:EIF3D:EIF3J:EIF3E:EIF3CL:EIF3A:EIF3F complex binds 40S cytosolic small ribosomal subunit
- 40S cytosolic small ribosomal subunit => Eukaryotic translation initiation factor 3 complex:EIF3B:EIF3H:EIF3I:EIF3G:EIF3D:EIF3J:EIF3E:EIF3CL:EIF3A:EIF3F:40S cytosolic small ribosomal subunit:EIF5:EIF1AX:EIF1 complex
- Eukaryotic translation initiation factor 3 complex:EIF3B:EIF3H:EIF3I:EIF3G:EIF3D:EIF3J:EIF3E:EIF3CL:EIF3A:EIF3F:40S cytosolic small ribosomal subunit:EIF5:EIF1AX:EIF1 complex => 43S Pre-initiation Complex:Eukaryotic translation initiation factor 3 complex:EIF3B:EIF3H:EIF3I:EIF3G:EIF3D:EIF3J:EIF3E:EIF3CL:EIF3A:EIF3F:40S cytosolic small ribosomal subunit:EIF5:EIF1AX:EIF1:Ternary complex:met-tRNAi:EIF2S2:EIF2S3:EIF2S1 complex
- 43S Pre-initiation Complex:Eukaryotic translation initiation factor 3 complex:EIF3B:EIF3H:EIF3I:EIF3G:EIF3D:EIF3J:EIF3E:EIF3CL:EIF3A:EIF3F:40S cytosolic small ribosomal subunit:EIF5:EIF1AX:EIF1:Ternary complex:met-tRNAi:EIF2S2:EIF2S3:EIF2S1 complex -> Load mRNA and start translation (dashed line)
- EIF1AX binds 40S cytosolic small ribosomal subunit
- EIF5 binds 40S cytosolic small ribosomal subunit
- EIF1 binds 40S cytosolic small ribosomal subunit
- nsp1 -| EIF3J
- Ternary complex:met-tRNAi:EIF2S2:EIF2S3:EIF2S1 complex binds Eukaryotic translation initiation factor 3 complex:EIF3B:EIF3H:EIF3I:EIF3G:EIF3D:EIF3J:EIF3E:EIF3CL:EIF3A:EIF3F:40S cytosolic small ribosomal subunit:EIF5:EIF1AX:EIF1 complex

Gene products (16): EIF3B, EIF3H, EIF3I, EIF3G, EIF3D, EIF3J, EIF3E, EIF3CL, EIF3A, EIF3F, EIF2S2, EIF2S3, EIF5, EIF2S1, EIF1AX, EIF1

Small molecules: met-tRNAi

Pathway name: nsp1 from SARS-CoV-2 inhibits translation initiation in the host cell
Organism: Bos taurus. WikiPathways WP5027.
This pathway was inferred from Homo sapiens pathway WP5027.gpml (WP5027_r136185) with a 97.0% conversion rate.
Classified as: severe acute respiratory syndrome; translation initiation pathway; viral infectious disease; COVID-19

The pathway depicted how nsp1 from SARS-CoV 2 may inhibit translation in the host cell (Yuan S et al 2020, PubMed 33188728). nsp1 protein competes with the EIF3J subunit of the EIF3s complex for binding to the 40S ribosomal subunit. The resulted 43S pre-initiation complex can no longer load the mRNA from the host cell for starting translation.

Notes on components:
- nsp1: wikidata Q90038952
- EIF1AX: Also known as EIF1AX
References:
- Yuan S et al. (2020) Nonstructural Protein 1 of SARS-CoV-2 Is a Potent Pathogenicity Factor Redirecting Host Protein Synthesis Machinery toward Viral RNA. Mol Cell. PMID 33188728